# D-Amino acid metabolism - Paenibacillus hunanensis
KEGG pathway phk00470
Organism: Paenibacillus hunanensis (Prokaryotes > Bacteria > Bacilli > Paenibacillus)
Derived from the reference map by orthology, which does not show that the pathway is active here.
Class: Metabolism > Metabolism of other amino acids

## Reactions
* D-Ornithine <=> 5-Amino-2-oxopentanoic acid. D-Ornithine + 2-Oxo acid <=> 5-Amino-2-oxopentanoic acid + D-Amino acid (R02459, EC 2.6.1.21). Catalysed by D-alanine transaminase: dat (SK066_10050).
* D-Arginine <=> 5-Guanidino-2-oxopentanoate. D-Arginine + 2-Oxo acid <=> 5-Guanidino-2-oxopentanoate + D-Amino acid (R02924, EC 2.6.1.21). Catalysed by D-alanine transaminase: dat.
* L-Alanine <=> D-Alanine (R00401, EC 5.1.1.1). Catalysed by alanine racemase: alr (SK066_17475).
* D-Alanine <=> Pyruvate. D-Alanine + 2-Oxoglutarate <=> Pyruvate + D-Glutamate (R01148, EC 2.6.1.21). Catalysed by D-alanine transaminase: dat.
* D-Alanine => D-Alanyl-D-alanine. ATP + 2 D-Alanine <=> ADP + Orthophosphate + D-Alanyl-D-alanine (R01150, EC 6.3.2.4). Catalysed by D-alanine-D-alanine ligase: SK066_20830.
* D-Alanine <=> Pyruvate. D-Amino acid + Pyruvate <=> 2-Oxo acid + D-Alanine (R01344, EC 2.6.1.21). Catalysed by D-alanine transaminase: dat.
* D-Glutamine => D-Glutamate. D-Glutamine + H2O <=> D-Glutamate + Ammonia (R01579, EC 3.5.1.2). Catalysed by glutaminase: glsA (SK066_02935); phosphoribosylformylglycinamidine synthase subunit PurQ / glutaminase: purQ (SK066_03955).
* D-Glutamate => UDP-N-acetylmuramoyl-L-alanyl-D-glutamate. ATP + UDP-N-acetylmuramoyl-L-alanine + D-Glutamate <=> ADP + Orthophosphate + UDP-N-acetylmuramoyl-L-alanyl-D-glutamate (R02783, EC 6.3.2.9). Catalysed by UDP-N-acetylmuramoylalanine--D-glutamate ligase: murD (SK066_07840).
* L-Glutamate <=> D-Glutamate (R00260, EC 5.1.1.3). Catalysed by glutamate racemase: murI (SK066_08145).
* D-Phenylalanine <=> Phenylpyruvate. D-Phenylalanine + 2-Oxoglutarate <=> Phenylpyruvate + D-Glutamate (R01582, EC 2.6.1.21). Catalysed by D-alanine transaminase: dat.
* LL-2,6-Diaminoheptanedioate <=> meso-2,6-Diaminoheptanedioate (R02735, EC 5.1.1.7). Catalysed by diaminopimelate epimerase: dapF (SK066_08365).
* meso-2,6-Diaminoheptanedioate => L-Lysine. meso-2,6-Diaminoheptanedioate <=> L-Lysine + CO2 (R00451, EC 4.1.1.20). Catalysed by diaminopimelate decarboxylase: lysA (SK066_09115).
* D-Lysine => 6-Amino-2-oxohexanoate. D-Lysine + 2-Oxo acid <=> 6-Amino-2-oxohexanoate + D-Amino acid (R02851, EC 2.6.1.21). Catalysed by D-alanine transaminase: dat.
